Histidine metabolism - Veillonella rodentium
KEGG pathway vrm00340
Organism: Veillonella rodentium (Prokaryotes > Bacteria > other Bacillota > Veillonella)
Derived from the reference map by orthology, which does not show that the pathway is active here.
Class: Metabolism > Amino acid metabolism

[Histidine biosynthesis, PRPP => histidine (module M00026, complete in this genome)]
Step 1: 5-Phospho-alpha-D-ribose 1-diphosphate <=> 1-(5-Phospho-D-ribosyl)-ATP. 1-(5-Phospho-D-ribosyl)-ATP + Diphosphate <=> ATP + 5-Phospho-alpha-D-ribose 1-diphosphate (R01071, EC 2.4.2.17). Catalysed by ATP phosphoribosyltransferase: hisG (44547418_00134).
Step 2: 1-(5-Phospho-D-ribosyl)-ATP => Phosphoribosyl-AMP. 1-(5-Phospho-D-ribosyl)-ATP + H2O <=> Phosphoribosyl-AMP + Diphosphate (R04035, EC 3.6.1.31). Catalysed by phosphoribosyl-ATP pyrophosphohydrolase: hisE (44547418_00140).
Step 3: Phosphoribosyl-AMP => 5-(5-Phospho-D-ribosylaminoformimino)-1-(5-phosphoribosyl)-imidazole-4-carboxamide. Phosphoribosyl-AMP + H2O <=> 5-(5-Phospho-D-ribosylaminoformimino)-1-(5-phosphoribosyl)-imidazole-4-carboxamide (R04037, EC 3.5.4.19). Catalysed by phosphoribosyl-AMP cyclohydrolase: 44547418_00139.
Step 4: 5-(5-Phospho-D-ribosylaminoformimino)-1-(5-phosphoribosyl)-imidazole-4-carboxamide <=> N-(5'-Phospho-D-1'-ribulosylformimino)-5-amino-1-(5''-phospho-D-ribosyl)-4-imidazolecarboxamide (R04640, EC 5.3.1.16). Catalysed by phosphoribosylformimino-5-aminoimidazole carboxamide ribotide isomerase: hisA (44547418_00137).
Step 5: N-(5'-Phospho-D-1'-ribulosylformimino)-5-amino-1-(5''-phospho-D-ribosyl)-4-imidazolecarboxamide => D-erythro-1-(Imidazol-4-yl)glycerol 3-phosphate. N-(5'-Phospho-D-1'-ribulosylformimino)-5-amino-1-(5''-phospho-D-ribosyl)-4-imidazolecarboxamide + L-Glutamine <=> D-erythro-1-(Imidazol-4-yl)glycerol 3-phosphate + 1-(5'-Phosphoribosyl)-5-amino-4-imidazolecarboxamide + L-Glutamate (R04558, EC 4.3.2.10). Catalysed by imidazole glycerol-phosphate synthase subunit HisF: hisF (44547418_00138); imidazole glycerol-phosphate synthase subunit HisH: hisH1 (44547418_00142).
Step 6: D-erythro-1-(Imidazol-4-yl)glycerol 3-phosphate => 3-(Imidazol-4-yl)-2-oxopropyl phosphate. D-erythro-1-(Imidazol-4-yl)glycerol 3-phosphate <=> 3-(Imidazol-4-yl)-2-oxopropyl phosphate + H2O (R03457, EC 4.2.1.19). Catalysed by imidazoleglycerol-phosphate dehydratase: hisB (44547418_00136).
Step 7: 3-(Imidazol-4-yl)-2-oxopropyl phosphate <=> L-Histidinol phosphate. L-Histidinol phosphate + 2-Oxoglutarate <=> 3-(Imidazol-4-yl)-2-oxopropyl phosphate + L-Glutamate (R03243, EC 2.6.1.9). Catalysed by histidinol-phosphate aminotransferase: hisC (44547418_00141).
Step 8: L-Histidinol phosphate => L-Histidinol. L-Histidinol phosphate + H2O <=> L-Histidinol + Orthophosphate (R03013, EC 3.1.3.15). Catalysed by histidinol-phosphatase (PHP family): hisK (44547418_00133).
Step 9: L-Histidinol => L-Histidinal. L-Histidinol + NAD+ <=> L-Histidinal + NADH + H+ (R03012, EC 1.1.1.23). Catalysed by histidinol dehydrogenase: hisD (44547418_00135).
Step 10: L-Histidinal => L-Histidine. L-Histidinal + H2O + NAD+ <=> L-Histidine + NADH + H+ (R01163, EC 1.1.1.23). Catalysed by histidinol dehydrogenase: hisD.

[Further reactions]
Imidazole-4-acetaldehyde => Imidazole-4-acetate. Imidazole-4-acetaldehyde + NAD+ + H2O <=> Imidazole-4-acetate + NADH + H+ (R04065, EC 1.2.1.3). Catalysed by aldehyde dehydrogenase (NAD+): aldA (44547418_01474).

[Modules complete in this genome]
Histidine biosynthesis, PRPP => histidine (M00026)
